Gluconeogenesis in Volvox reticuliferus

Class: Carbohydrate biosynthesis. Proteins placed by automatic annotation (unreviewed entries).

Member: phosphoenolpyruvate carboxykinase (ATP) (EC 4.1.1.49). Genes: Vretifemale_10572 (A0A8J4D4F5), Vretifemale_5960 (A0A8J4G6G2)
  oxaloacetate + ATP = phosphoenolpyruvate + ADP + CO2 [RHEA:18617]
